Organism: Brassica napus
Source: MapMan bin assignment (PLAZA 5.0)

Genes assigned to this bin (4):
C05p06540, A06p19900, A06p05420, C03p71930

MapMan bin: Vesicle trafficking > Golgi-ER retrograde trafficking > vesicle tethering > DSL1 tethering complex > component MAG2
Identifier: 22.2.3.2.1
Parent bin: Vesicle trafficking > Golgi-ER retrograde trafficking > vesicle tethering > DSL1 tethering complex
